Regulon: Phvul.005G121800 targets
Species: Phaseolus vulgaris
Database: PlantRegMap
Method: promoter motif matches that lie in conserved elements or pass the FunTFBS conservation filter

Targets with a functional binding site (FunTFBS) (22):
Phvul.005G005900, Phvul.011G014700, Phvul.003G118500, Phvul.003G061100, Phvul.008G232200, Phvul.002G146700, Phvul.008G226600, Phvul.001G013000, Phvul.006G096900, Phvul.001G146600, Phvul.005G013500, Phvul.007G201200, Phvul.008G097900, Phvul.007G206600, Phvul.008G120700, Phvul.001G165400, Phvul.002G016900, Phvul.006G192100, Phvul.009G072000, Phvul.007G108300, Phvul.005G093000, Phvul.002G009200

Targets with a motif in a conserved element (128):
Phvul.001G020800, Phvul.001G115100, Phvul.001G177100, Phvul.001G177600, Phvul.001G184200, Phvul.001G190100, Phvul.001G195800, Phvul.001G215500, Phvul.001G232600, Phvul.002G030400, Phvul.002G031600, Phvul.002G032800, Phvul.002G064100, Phvul.002G070300, Phvul.002G087700, Phvul.002G090600, Phvul.002G148800, Phvul.002G160000, Phvul.002G202500, Phvul.002G224400, Phvul.002G245200, Phvul.002G245700, Phvul.002G270600, Phvul.002G274100, Phvul.002G299400,
Phvul.002G310100, Phvul.002G311400, Phvul.002G331600, Phvul.003G059700, Phvul.003G105700, Phvul.003G113100, Phvul.003G137600, Phvul.003G149100, Phvul.003G153800, Phvul.003G177600, Phvul.003G181500, Phvul.003G187800, Phvul.003G192400, Phvul.003G239800, Phvul.003G277900, Phvul.003G295800, Phvul.004G046000, Phvul.004G073700, Phvul.004G080700, Phvul.004G085200, Phvul.005G030600, Phvul.005G036000, Phvul.005G038300, Phvul.005G073700, Phvul.005G073800,
Phvul.005G097300, Phvul.005G114900, Phvul.005G117600, Phvul.005G147500, Phvul.005G148200, Phvul.005G168300, Phvul.006G032100, Phvul.006G047800, Phvul.006G069600, Phvul.006G083000, Phvul.006G121900, Phvul.006G153300, Phvul.006G165100, Phvul.006G165200, Phvul.006G167400, Phvul.006G201300, Phvul.007G013900, Phvul.007G039700, Phvul.007G069300, Phvul.007G089100, Phvul.007G104200, Phvul.007G107200, Phvul.007G138900, Phvul.007G145600, Phvul.007G182300,
Phvul.007G191600, Phvul.007G208000, Phvul.007G234700, Phvul.007G246100, Phvul.007G268300, Phvul.008G002300, Phvul.008G053700, Phvul.008G053800, Phvul.008G106000, Phvul.008G106200, Phvul.008G169900, Phvul.008G192700, Phvul.008G197300, Phvul.008G219800, Phvul.008G221600, Phvul.008G222400, Phvul.008G234100, Phvul.008G264000, Phvul.008G274400, Phvul.008G284000, Phvul.009G057100, Phvul.009G081800, Phvul.009G132200, Phvul.009G148300, Phvul.009G167600,
Phvul.009G201400, Phvul.009G242700, Phvul.009G253700, Phvul.010G014800, Phvul.010G023900, Phvul.010G067500, Phvul.010G093000, Phvul.010G107600, Phvul.010G120400, Phvul.010G135400, Phvul.010G147600, Phvul.010G149600, Phvul.011G048600, Phvul.011G049100, Phvul.011G059800, Phvul.011G073100, Phvul.011G094000, Phvul.011G114800, Phvul.011G124300, Phvul.011G141200, Phvul.011G145900, Phvul.011G152700, Phvul.011G154300, Phvul.011G166500, Phvul.011G169900,
Phvul.011G206200, Phvul.011G207600, Phvul.011G212000
